AGORA2 Leuconostoc mesenteroides subsp mesenteroides ATCC 8293: Fructose and mannose metabolism
Organism: Leuconostoc mesenteroides subsp mesenteroides ATCC 8293
14 reactions and 13 genes.
Reactions are grouped by the subsystem they have in other AGORA2 strains.

- D-Mannose 6-phosphate <-> D-Fructose 6-phosphate in the cytoplasm. Mannose-6-Phosphate Isomerase (EC 5.3.1.8), encoded by LEUM_RS08625 or LEUM_RS08625.
- ADP + D-Fructose 6-phosphate <-> AMP + D-Fructose 1,6-bisphosphate + H+ in the cytoplasm. ADP:D-fructose-6-phosphate 1-phosphotransferase, encoded by rbsK or rbsK or rbsK or rbsK.
- D-Fructose 6-phosphate + ITP(3-) <-> D-Fructose 1,6-bisphosphate + H+ + IDP(3-) in the cytoplasm. ITP:D-fructose-6-phosphate 1-phosphotransferase, encoded by LEUM_RS03015 or LEUM_RS01415.
- D-Fructose 6-phosphate + phosphate -> Acetyl phosphate + D-Erythrose 4-phosphate + H2O in the cytoplasm. D-Fructose-6-phosphate D-erythrose-4-phosphate-lyase (EC 4.1.2.22), encoded by LEUM_RS07115 or LEUM_RS09550.
- D-Fructose 6-phosphate + UTP -> D-Fructose 1,6-bisphosphate + H+ + UDP in the cytoplasm. UTP:D-Fructose-6-Phosphate 1-Phosphotransferase, encoded by LEUM_RS03015 or LEUM_RS01415.
- H2O + mannotriose (beta-1,4) <-> D-Galactose + Melibiose in the cytoplasm. Alpha-galactosidase (EC 3.2.1.22), encoded by LEUM_RS04295 or LEUM_RS04295 or LEUM_RS01395.
- H2O + Melibiitol <-> D-Galactose + D-glucitol in the cytoplasm. Melibiitol galactohydrolase, encoded by LEUM_RS01395.
- NAD+ + D-glucitol -> D-Fructose + H+ + NADH in the cytoplasm. D-Sorbitol Dehydrogenase (D-Fructose Producing) (EC 1.1.1.14, 1.1.1.15), encoded by LEUM_RS02945.
- ATP + D-Fructose -> ADP + D-Fructose 6-phosphate + H+ in the cytoplasm. Hexokinase (D-Fructose:ATP) (EC 2.7.1.1, 2.7.1.4), no gene assigned.
- ATP + D-Fructose -> ADP + D-Fructose 1-phosphate + H+ in the cytoplasm. Ketohexokinase (EC 2.7.1.3), encoded by LEUM_RS09160.
- D-glucose <-> D-Fructose in the cytoplasm. xylose isomerase (EC 5.3.1.5), encoded by xylA or xylA or LEUM_RS01720 or LEUM_RS01720.
- L-Rhamnulose 1-phosphate <-> Dihydroxyacetone phosphate + (S)-lactaldehyde in the cytoplasm. Rhamnulose-1-phosphate aldolase (EC 4.1.2.19), encoded by LEUM_RS09550 or LEUM_RS07115.
- H2O + NAD+ + Salicylaldehyde <-> 2 H+ + NADH + Salicylic acid, o-Hydroxybenzoic acid in the cytoplasm. salicylaldehyde:NAD+ oxidoreductase, encoded by LEUM_RS09445 or LEUM_RS09445.
- D-Tagatose 6-phosphate + UTP <-> H+ + D-Tagatose 1,6-biphosphate + UDP in the cytoplasm. UTP:D-Tagatose 6-phosphate 1-phosphotransferase, encoded by LEUM_RS03015 or LEUM_RS01415.

Genes: rbsK, LEUM_RS07115, LEUM_RS09550, LEUM_RS03015, LEUM_RS01415, LEUM_RS09160, LEUM_RS08625, LEUM_RS04295, LEUM_RS01395, LEUM_RS02945, LEUM_RS09445, xylA, LEUM_RS01720